Pathway: Biotin metabolism - Lactobacillus helveticus CNRZ32
KEGG pathway lhv00780
Organism: Lactobacillus helveticus CNRZ32 (Prokaryotes > Bacteria > Bacilli > Lactobacillus)
Genes are placed on KEGG's reference pathway by orthology. The organism may not use every step.
Class: Metabolism > Metabolism of cofactors and vitamins

[Pimeloyl-ACP biosynthesis, BioC-BioH pathway, malonyl-ACP => pimeloyl-ACP (module M00572, partly present)]
1. Malonyl-[acyl-carrier protein] => Malonyl-[acp] methyl ester. Reaction R09543. No gene is listed for this step.
2. Malonyl-[acp] methyl ester => 3-Ketoglutaryl-[acp] methyl ester. Malonyl-[acp] methyl ester + Malonyl-[acyl-carrier protein] <=> 3-Ketoglutaryl-[acp] methyl ester + CO2 + Acyl-carrier protein (R10115, EC 2.3.1.179). Catalysed by 3-oxoacyl-[acyl-carrier-protein] synthase II: fabF (lhe_0287).
3. 3-Ketoglutaryl-[acp] methyl ester => 3-Hydroxyglutaryl-[acp] methyl ester. 3-Ketoglutaryl-[acp] methyl ester + NADPH + H+ <=> 3-Hydroxyglutaryl-[acp] methyl ester + NADP+ (R10116, EC 1.1.1.100). Catalysed by 3-oxoacyl-[acyl-carrier protein] reductase: fabG (lhe_0286), lhe_0677.
4. 3-Hydroxyglutaryl-[acp] methyl ester => Enoylglutaryl-[acp] methyl ester. 3-Hydroxyglutaryl-[acp] methyl ester <=> Enoylglutaryl-[acp] methyl ester + H2O (R10117, EC 4.2.1.59). Catalysed by 3-hydroxyacyl-[acyl-carrier-protein] dehydratase: fabZ1 (lhe_0281), fabZ2 (lhe_0289).
5. Enoylglutaryl-[acp] methyl ester => Glutaryl-[acp] methyl ester. Enoylglutaryl-[acp] methyl ester + NADPH + H+ <=> Glutaryl-[acp] methyl ester + NADP+ (R10118, EC 1.3.1.10). Catalysed by enoyl-[acyl-carrier protein] reductase I: lhe_0293.
6. Glutaryl-[acp] methyl ester => 3-Ketopimeloyl-[acp] methyl ester. Glutaryl-[acp] methyl ester + Malonyl-[acyl-carrier protein] <=> 3-Ketopimeloyl-[acp] methyl ester + CO2 + Acyl-carrier protein (R10119, EC 2.3.1.179). Catalysed by 3-oxoacyl-[acyl-carrier-protein] synthase II: fabF.
7. 3-Ketopimeloyl-[acp] methyl ester => 3-Hydroxypimeloyl-[acp] methyl ester. 3-Ketopimeloyl-[acp] methyl ester + NADPH + H+ <=> 3-Hydroxypimeloyl-[acp] methyl ester + NADP+ (R10120, EC 1.1.1.100). Catalysed by 3-oxoacyl-[acyl-carrier protein] reductase: fabG, lhe_0677.
8. 3-Hydroxypimeloyl-[acp] methyl ester => Enoylpimeloyl-[acp] methyl ester. 3-Hydroxypimeloyl-[acp] methyl ester <=> Enoylpimeloyl-[acp] methyl ester + H2O (R10121, EC 4.2.1.59). Catalysed by 3-hydroxyacyl-[acyl-carrier-protein] dehydratase: fabZ1, fabZ2.
9. Enoylpimeloyl-[acp] methyl ester => Pimeloyl-[acyl-carrier protein] methyl ester. Enoylpimeloyl-[acp] methyl ester + NADPH + H+ <=> Pimeloyl-[acyl-carrier protein] methyl ester + NADP+ (R10122, EC 1.3.1.10). Catalysed by enoyl-[acyl-carrier protein] reductase I: lhe_0293.
10. Pimeloyl-[acyl-carrier protein] methyl ester => Pimeloyl-[acyl-carrier protein]. Reaction R09725. No gene is listed for this step.

[Further reactions]
  Biotin => Biotinyl-5'-AMP. ATP + Biotin <=> Diphosphate + Biotinyl-5'-AMP (R01074, EC 6.3.4.15). Catalysed by BirA family transcriptional regulator, biotin operon repressor / biotin---[acetyl-CoA-carboxylase] ligase: lhe_0294.
  Biotinyl-5'-AMP => Holo-[carboxylase]. Biotinyl-5'-AMP + Apo-[carboxylase] <=> AMP + Holo-[carboxylase] (R05145, EC 6.3.4.15). Catalysed by BirA family transcriptional regulator, biotin operon repressor / biotin---[acetyl-CoA-carboxylase] ligase: lhe_0294.
